Organism: Candidatus Methanomassiliicoccus intestinalis Issoire-Mx1. Proteins placed by automatic annotation (unreviewed entries).

Member: sn-glycerol-1-phosphate dehydrogenase (EC 1.1.1.261). Genes: egsA (MMINT_15070, R9T7Y3)
  sn-glycerol 1-phosphate + NAD(+) = dihydroxyacetone phosphate + NADH + H(+) [RHEA:21412]
  sn-glycerol 1-phosphate + NADP(+) = dihydroxyacetone phosphate + NADPH + H(+) [RHEA:21416]
Member: phosphoglycerol geranylgeranyltransferase (EC 2.5.1.41). Genes: MMINT_05980 (R9T4W1)
  sn-glycerol 1-phosphate + (2E,6E,10E)-geranylgeranyl diphosphate = sn-3-O-(geranylgeranyl)glycerol 1-phosphate + diphosphate [RHEA:23404]
Member: CDP-2,3-bis-(O-geranylgeranyl)-sn-glycerol synthase (EC 2.7.7.67). Genes: carS (MMINT_01920, R9T4Y9)
  2,3-bis-O-(geranylgeranyl)-sn-glycerol 1-phosphate + CTP + H(+) = CDP-2,3-bis-O-(geranylgeranyl)-sn-glycerol + diphosphate [RHEA:25690]
Member: 2,3-bis-O-geranylgeranyl-sn-glycerol 1-phosphate reductase [NAD(P)H] (EC 1.3.1.101). Genes: MMINT_13170 (R9TB51)
  a 2,3-bis-O-phytanyl-sn-glycerol 1-phospholipid + 8 A = a 2,3-bis-O-(geranylgeranyl)-sn-glycerol 1-phospholipid + 8 AH2 [RHEA:64376]
  CDP-2,3-bis-O-(geranylgeranyl)-sn-glycerol + 8 AH2 = CDP-2,3-bis-O-(phytanyl)-sn-glycerol + 8 A [RHEA:84207]
  archaetidylserine + 8 AH2 = 2,3-bis-O-phytanyl-sn-glycero-3-phospho-L-serine + 8 A [RHEA:84215]
  2,3-bis-O-(phytanyl)-sn-glycerol 1-phosphate + 8 NADP(+) = 2,3-bis-O-(geranylgeranyl)-sn-glycerol 1-phosphate + 8 NADPH + 8 H(+) [RHEA:36035]
  2,3-bis-O-(phytanyl)-sn-glycerol 1-phosphate + 8 NAD(+) = 2,3-bis-O-(geranylgeranyl)-sn-glycerol 1-phosphate + 8 NADH + 8 H(+) [RHEA:36039]
Member: 2,3-bis-O-geranylgeranyl-sn-glycerol 1-phosphate reductase [NAD(P)H] (EC 1.3.1.101). Genes: MMINT_12590 (R9T7B0)
  a 2,3-bis-O-phytanyl-sn-glycerol 1-phospholipid + 8 A = a 2,3-bis-O-(geranylgeranyl)-sn-glycerol 1-phospholipid + 8 AH2 [RHEA:64376]
  CDP-2,3-bis-O-(geranylgeranyl)-sn-glycerol + 8 AH2 = CDP-2,3-bis-O-(phytanyl)-sn-glycerol + 8 A [RHEA:84207]
  archaetidylserine + 8 AH2 = 2,3-bis-O-phytanyl-sn-glycero-3-phospho-L-serine + 8 A [RHEA:84215]
  2,3-bis-O-(phytanyl)-sn-glycerol 1-phosphate + 8 NAD(+) = 2,3-bis-O-(geranylgeranyl)-sn-glycerol 1-phosphate + 8 NADH + 8 H(+) [RHEA:36039]
  2,3-bis-O-(phytanyl)-sn-glycerol 1-phosphate + 8 NADP(+) = 2,3-bis-O-(geranylgeranyl)-sn-glycerol 1-phosphate + 8 NADPH + 8 H(+) [RHEA:36035]

Pathway: glycerophospholipid metabolism (membrane lipid metabolism) in Candidatus Methanomassiliicoccus intestinalis Issoire-Mx1.
